Organism: Naganishia liquefaciens. Proteins placed by automatic annotation (unreviewed entries).

Member: glutamate synthase (NADPH) (EC 1.4.1.13); glutamate synthase (NADH) (EC 1.4.1.14). Genes: NliqN6_2854 (A0A8H3TSN6)
  2 L-glutamate + NADP(+) = L-glutamine + 2-oxoglutarate + NADPH + H(+) [RHEA:15501]
  2 L-glutamate + NAD(+) = L-glutamine + 2-oxoglutarate + NADH + H(+) [RHEA:13753]

Pathway: nitrogen metabolism (energy metabolism) in Naganishia liquefaciens.
